Sterol Biosynthesis in Thiomicrorhabdus chilensis DSM 12352
Subsystem of EMBL GEMs Thiomicrorhabdus chilensis DSM 12352, a genome-scale metabolic model of Thiomicrorhabdus chilensis DSM 12352. It holds 6 reactions and 3 genes.
The model file names no subsystems; reactions are grouped by the subsystem or pathway that their identifiers have in BiGG, VMH, KEGG or MetaCyc, so a group may be only a fragment of its pathway.

1. Mevalonate kinase  atp, EC 2.7.1.36
   ATP + R Mevalonate → ADP + H+ + R 5 Phosphomevalonate  (cytosol)
   Genes: WP_028487089.1 or WP_084205753.1

2. Phosphomevalonate kinase, EC 2.7.4.2
   ATP + R 5 Phosphomevalonate → ADP + R 5 Diphosphomevalonate  (cytosol)

3. Diphosphomevalonate decarboxylase, EC 4.1.1.33
   ATP + R 5 Diphosphomevalonate → ADP + CO2 + Isopentenyl diphosphate + Phosphate  (cytosol)
   Genes: WP_028487090.1

4. Mevalonate kinase  ctp, EC 2.7.1.36
   CTP + R Mevalonate → CDP + H+ + R 5 Phosphomevalonate  (cytosol)
   Genes: WP_028487089.1

5. Mevalonate kinase  gtp, EC 2.7.1.36
   GTP + R Mevalonate → GDP + H+ + R 5 Phosphomevalonate  (cytosol)
   Genes: WP_028487089.1

6. Mevalonate kinase  utp, EC 2.7.1.36
   UTP + R Mevalonate → H+ + UDP + R 5 Phosphomevalonate  (cytosol)
   Genes: WP_028487089.1

Genes: WP_028487090.1, WP_028487089.1, WP_084205753.1